Carnitine biosynthesis in Cardinalis cardinalis

Class: Amine and polyamine biosynthesis. Proteins placed by automatic annotation (unreviewed entries).

Member: trimethyllysine dioxygenase (EC 1.14.11.8). Genes: Tmlhe (CARCAR_R02570, A0A7K5MAS7)
  N(6),N(6),N(6)-trimethyl-L-lysine + 2-oxoglutarate + O2 = (3S)-3-hydroxy-N(6),N(6),N(6)-trimethyl-L-lysine + succinate + CO2 [RHEA:14181]
Member: gamma-butyrobetaine dioxygenase (EC 1.14.11.1). Genes: Bbox1 (CARCAR_R10777, A0A7K5MBG9)
  4-(trimethylamino)butanoate + 2-oxoglutarate + O2 = carnitine + succinate + CO2 [RHEA:24028]
